Lipoteichoic acid biosynthesis in Staphylococcus intermedius NCTC 11048

Class: Cell wall biogenesis. Proteins placed by automatic annotation (unreviewed entries).

Other members. Genes: ltaS (NCTC11048_02582, A0A380G8N0), dltB (NCTC11048_02387, A0A380G978), dltC (NCTC11048_02388, A0A380GAJ6)
